MapMan bin: Phytohormone action > jasmonic acid > conjugation and degradation > jasmonoyl-amino acid carboxylase
Species: Gossypium hirsutum
Database: MapMan bin assignment (PLAZA 5.0)
Identifier: 11.7.3.3
Parent bin: Phytohormone action > jasmonic acid > conjugation and degradation

Genes assigned to this bin (12):
- Gohir.D05G085050
- Gohir.D01G197000
- Gohir.A08G004400
- Gohir.A09G094600
- Gohir.D08G014700
- Gohir.D04G102000
- Gohir.A09G138300
- Gohir.A04G064500
- Gohir.A05G082100
- Gohir.D09G136300
- Gohir.D04G102033
- Gohir.D09G094400
